Organism: Microbacteriaceae bacterium SG E 30 P1, genome GCA_020535405.1 (Actinomycetota); 8 of 12 orthologous groups of one pathway present.

- MenF, Isochorismate synthase (COG1169; EC 5.4.4.2): LH407_09125 (UDF12325.1, 411 aa)
  chorismate = isochorismate
- MenD, 2-succinyl-5-enolpyruvyl-6-hydroxy-3-cyclohexene-1-carboxylate synthase (COG1165; EC 2.2.1.9): LH407_09115 (UDF12323.1, 544 aa)
  isochorismate + 2-oxoglutarate + H(+) = 5-enolpyruvoyl-6-hydroxy-2-succinyl-cyclohex-3-ene-1-carboxylate + CO2
- MenH, 2-succinyl-6-hydroxy-2,4-cyclohexadiene-1-carboxylate synthase (COG0596; EC 4.2.99.20): LH407_00580 (UDF13394.1, 304 aa), LH407_01970 (UDF14659.1, 298 aa), LH407_03800 (UDF13990.1, 280 aa), LH407_03930 (UDF14016.1, 257 aa), LH407_04020 (UDF14034.1, 237 aa), LH407_04480 (UDF14119.1, 264 aa), LH407_04645 (UDF14152.1, 308 aa), LH407_05165 (UDF14253.1, 516 aa), LH407_06350 (UDF14478.1, 231 aa), LH407_06820 (UDF14568.1, 270 aa), LH407_07105 (UDF14622.1, 376 aa), LH407_08320 (UDF12170.1, 235 aa), LH407_08600 (UDF12225.1, 234 aa), LH407_11670 (UDF12805.1, 270 aa), LH407_12105 (UDF12888.1, 292 aa)
  5-enolpyruvoyl-6-hydroxy-2-succinyl-cyclohex-3-ene-1-carboxylate = (1R,6R)-6-hydroxy-2-succinyl-cyclohexa-2,4-diene-1-carboxylate + pyruvate
- MenE/FadK, O-succinylbenzoic acid-CoA ligase (COG0318; EC 6.2.1.26): LH407_03695 (UDF13970.1, 567 aa), LH407_03760 (UDF13982.1, 494 aa), LH407_06260 (UDF14460.1, 475 aa), LH407_09060 (UDF12312.1, 375 aa)
  2-succinylbenzoate + ATP + CoA = 2-succinylbenzoyl-CoA + AMP + diphosphate
- MenB, 1,4-dihydroxy-2-naphthoyl-CoA synthase (COG0447; EC 4.1.3.36): LH407_09055 (UDF12311.1, 293 aa)
  2-succinylbenzoyl-CoA + H(+) = 1,4-dihydroxy-2-naphthoyl-CoA + H2O
- FadM, 1,4-dihydroxy-2-naphthoyl-CoA hydrolase (COG0824; EC 3.1.2.28): LH407_07940 (UDF12099.1, 182 aa), LH407_12800 (UDF13024.1, 157 aa)
  1,4-dihydroxy-2-naphthoyl-CoA + H2O = 1,4-dihydroxy-2-naphthoate + CoA + H(+)
- MenA, 1,4-dihydroxy-2-naphthoate polyprenyltransferase (COG1575; EC 2.5.1.74): LH407_09070 (UDF12314.1, 339 aa)
  an all-trans-polyprenyl diphosphate + 1,4-dihydroxy-2-naphthoate + H(+) = a 2-demethylmenaquinol + CO2 + diphosphate
- Add, 6-amino-6-deoxyfutalosine deaminase (COG1816; EC 3.5.4.40): LH407_10420 (UDF12565.1, 372 aa)
  6-amino-6-deoxyfutalosine + H2O + H(+) = futalosine + NH4(+)
Not found in this genome: MenC (COG1441), MqnA (COG1427), MtnN (COG0775), MqnD (COG2107)

Pathway or system: Menaquinone biosynthesis.
